MapMan bin: Protein translocation > chloroplast > thylakoid membrane SRP insertion system > stromal sorting factor (STIC2)
Species: Populus trichocarpa
Database: MapMan bin assignment (PLAZA 5.0)
Identifier: 23.1.7.2
Parent bin: Protein translocation > chloroplast > thylakoid membrane SRP insertion system

Genes assigned to this bin (1):
- LOC7489439 (nucleoid-associated protein At2g24020, chloroplastic)
